AMP biosynthesis via salvage pathway in Mesorhizobium australicum

Class: Purine metabolism. Proteins placed by automatic annotation (unreviewed entries).

Sub-pathway: AMP from ADP
Step 1 of 1: adenylate kinase (EC 2.7.4.3). Genes: adk (SAMN02982922_3281, A0A1X7P661)
  AMP + ATP = 2 ADP [RHEA:12973]

Sub-pathway: AMP from adenine
Step 1 of 1: adenine phosphoribosyltransferase (EC 2.4.2.7). Genes: apt (SAMN02982922_4342, A0A1X7PHX6)
  AMP + diphosphate = 5-phospho-alpha-D-ribose 1-diphosphate + adenine [RHEA:16609]
